Acinetobacter chinensis WCHAc010005

Carbohydrate-active enzymes of this genome, by CAZy family (locus or protein name [GenBank protein]).
Taxonomy ID: 2004650
Lineage: cellular organisms; Bacteria; Pseudomonadati; Pseudomonadota; Gammaproteobacteria; Moraxellales; Moraxellaceae; Acinetobacter
Glycoside Hydrolases (GH) in 16 proteins; GlycosylTransferases (GT) in 19 proteins; Carbohydrate Esterases (CE) in 2 proteins; Carbohydrate-Binding Modules (CBM) in 4 proteins

GH3
  CDG60_03390 [AXY55721.1]
GH23
  CDG60_15490 [AXY58517.1]
  CDG60_00410 [AXY55204.1]
  CDG60_00190 [AXY55161.1]
  CDG60_09870 [AXY56841.1]
  CDG60_05920 [AXY56147.1]
  CDG60_05935 [AXY56150.1]
GH23+CBM50+CBM50+CBM50+CBM50+CBM50+CBM50+CBM50+CBM50
  CDG60_06050 [AXY56170.1]
GH24
  CDG60_12180 [AXY57255.1]
GH25
  CDG60_01810 [AXY55445.1]
GH103
  CDG60_17985 [AXY58276.1]
  CDG60_12435 (MltB) [AXY57304.1]
GHnc
  CDG60_09640 [AXY56804.1]
  CDG60_06870 (MltG) [AXY56314.1]
  CDG60_12440 [AXY57305.1]
GT2
  CDG60_16205 [AXY57967.1]
  CDG60_13390 (PgaC) [AXY57471.1]
  CDG60_08300 [AXY56565.1]
  CDG60_03830 [AXY55795.1]
GT4
  CDG60_01100 [AXY55324.1]
  CDG60_15185 [AXY57789.1]
  CDG60_01110 [AXY55326.1]
  CDG60_01105 [AXY55325.1]
GT19
  CDG60_08185 [AXY56545.1]
GT25
  CDG60_03785 [AXY55787.1]
  CDG60_03790 [AXY55788.1]
GT28
  CDG60_17395 (MurG) [AXY58175.1]
GT30
  CDG60_17270 [AXY58152.1]
GT51
  CDG60_16770 [AXY58064.1]
  CDG60_13225 (MtgA) [AXY57442.1]
  CDG60_11945 (MrcB) [AXY57212.1]
GT119
  CDG60_08145 (RodA) [AXY58413.1]
  CDG60_02070 (FtsW) [AXY55494.1]
GT132
  CDG60_01095 [AXY55323.1]
CE4+GH153
  CDG60_13395 (PgaB) [AXY57472.1]
CE11
  CDG60_17365 [AXY58169.1]
CBM50
  CDG60_07205 [AXY56377.1]
  CDG60_05005 (LysM) [AXY55991.1]
  CDG60_01675 [AXY55430.1]